# Cationic antimicrobial peptide (CAMP) resistance - Atrimonas thermophila
KEGG pathway atho01503
Organism: Atrimonas thermophila (Prokaryotes > Bacteria > Atribacterota > Atrimonas)
Derived from the reference map by orthology, which does not show that the pathway is active here.
Class: Human Diseases > Drug resistance: antimicrobial

## Interactions and regulation (reference wiring, genes placed by orthology)
- Key: -> activation, -| inhibition, => induced expression, =| repressed expression, --- binding, -+- dissociation, ..> indirect effect, -/- lost interaction, ... state change.
- lpxA -> KDO2-lipid A

## Genes
- M15_22150: hypothetical protein [K01448; EC 3.5.1.28]
- M15_09950: Do family serine endopeptidase [K04771; EC 3.4.21.107]
- lpxA (M15_03430): (GenBank) acyl-ACP--UDP-N-acetylglucosamine O-acyltransferase [K00677; EC 2.3.1.129]
